L-serine biosynthesis in Carlito syrichta

Class: Amino-acid biosynthesis. Proteins placed by automatic annotation (unreviewed entries).

Sub-pathway: L-serine from 3-phospho-D-glycerate
Step 2 of 3: phosphoserine transaminase (EC 2.6.1.52). Genes: PSAT1 (A0A1U7T2G4)
  O-phospho-L-serine + 2-oxoglutarate = 3-phosphooxypyruvate + L-glutamate [RHEA:14329]
Step 3 of 3: phosphoserine phosphatase (EC 3.1.3.3). Genes: PSPH (A0A1U7U7Z7)
  O-phospho-L-serine + H2O = L-serine + phosphate [RHEA:21208]
  O-phospho-D-serine + H2O = D-serine + phosphate [RHEA:24873]
